Pathway: Hippo signaling pathway - multiple species - Eulemur rufifrons (Bennett's brown lemur)
KEGG pathway eruf04392
Organism: Eulemur rufifrons (Bennett's brown lemur) (Eukaryotes > Animals > Mammals > Primates)
Projected from a reference pathway through KEGG orthologs, so not all of it need apply to this organism.
Only part of this genome's gene assignments is listed here.
Class: Environmental Information Processing > Signal transduction

## Interactions and regulation (reference wiring, genes placed by orthology)
- Key: -> activation, -| inhibition, => induced expression, =| repressed expression, --- binding, -+- dissociation, ..> indirect effect, -/- lost interaction, ... state change.
- FAT4 -> the complex of NF2 + FRMD6 (indirect effect)
- WTIP/AJUBA/LIMD1 -| SAV1; LATS2/LATS1
- LATS2/LATS1 -| YAP1/WWTR1 (phosphorylation)
- YAP1/WWTR1 --- TEAD2 group (TEAD2, TEAD1, TEAD3, TEAD4)
- FAT4 -> NF2 (indirect effect)
- LATS2/LATS1 -| YAP1 (phosphorylation)
- YAP1 --- TEAD2 group
- LATS2/LATS1 -| YAP1

## Genes
- LATS2 (138382815): serine/threonine-protein kinase LATS1/2 [K08791; EC 2.7.11.1]
- LATS1 (138396062): serine/threonine-protein kinase LATS1/2 [K08791; EC 2.7.11.1]
- TEAD2 (138375098): transcriptional enhancer factor [K09448]
- TEAD1 (138384241): transcriptional enhancer factor [K09448]
- TEAD3 (138395274): transcriptional enhancer factor [K09448]
- TEAD4 (138396540): transcriptional enhancer factor [K09448]
- RASSF1 (138386904): Ras association domain-containing protein 1 [K09850]
- RASSF4 (138375981): Ras association domain-containing protein 2/4 [K09851]
- RASSF2 (138400581): Ras association domain-containing protein 2/4 [K09851]
- RASSF6 (138374981): Ras association domain-containing protein 6 [K09854]
- FAT4 (138398695): protocadherin Fat 4 [K16669]
- WTIP (138374543): LIM domain-containing protein [K16682]
- AJUBA (138378110): LIM domain-containing protein [K16682]
- LIMD1 (138388115): LIM domain-containing protein [K16682]
- NF2 (138401851): merlin [K16684]
- SAV1 (138379662): scaffold protein salvador [K16686]
- YAP1 (138385147): transcriptional coactivator YAP1 [K16687]
- WWTR1 (138386596): WW domain-containing transcription regulator protein 1 [K16820]
- FRMD6 (138394702): FERM domain-containing protein 6 [K16822]
